(R)-pantothenate biosynthesis in Ruegeria faecimaris

Class: Cofactor biosynthesis. Proteins placed by automatic annotation (unreviewed entries).

Sub-pathway: (R)-pantoate from 3-methyl-2-oxobutanoate
Step 1 of 2: 3-methyl-2-oxobutanoate hydroxymethyltransferase (EC 2.1.2.11). Genes: panB (SAMN06265380_11083, A0A521EBM5)
  (6R)-5,10-methylene-5,6,7,8-tetrahydrofolate + 3-methyl-2-oxobutanoate + H2O = 2-dehydropantoate + (6S)-5,6,7,8-tetrahydrofolate [RHEA:11824]
Step 2 of 2: 2-dehydropantoate 2-reductase (EC 1.1.1.169). Genes: SAMN06265380_10872 (A0A521DZ49)
  (R)-pantoate + NADP(+) = 2-dehydropantoate + NADPH + H(+) [RHEA:16233]

Sub-pathway: (R)-pantothenate from (R)-pantoate and beta-alanine
Step 1 of 1: pantoate--beta-alanine ligase (AMP-forming) (EC 6.3.2.1). Genes: panC (SAMN06265380_11082, A0A521ED23)
  (R)-pantoate + beta-alanine + ATP = (R)-pantothenate + AMP + diphosphate + H(+) [RHEA:10912]
